# HBEGF
Organism: Callithrix jacchus

Receptors in cell-cell communication lists:
1. CD44: listed by ConnectomeDB2025; inferred from the human pair; PMID 7532176
2. CD9: listed by ConnectomeDB2025; inferred from the human pair; PMID 11735113
3. EGFR: listed by ConnectomeDB2025; inferred from the human pair; PMID 11228164, 12725245, 9135143
4. ERBB2: listed by ConnectomeDB2025; inferred from the human pair; PMID 12958167
5. ERBB3: listed by ConnectomeDB2025; inferred from the human pair; PMID 8626392
6. ERBB4: listed by ConnectomeDB2025; inferred from the human pair; PMID 9135143